pAo_NRRL_471 (panAsp-GEM): Drain reactions (Secondary metabolites)
Organism: Aspergillus oryzae
8 reactions.

Boundary reactions, cytoplasm, leaves the system: penicillin G; aflatoxin B1; aflatoxin G1; aflatoxin B2; aflatoxin G2; alpha-amylase; hydrogen.
Boundary reactions, extracellular, leaves the system: H2O.